C4 acid pathway in Theobroma umbraticum

Class: Photosynthesis. Proteins placed by automatic annotation (unreviewed entries).

Member: alanine--glyoxylate transaminase (EC 2.6.1.44); glycine transaminase (EC 2.6.1.4). Genes: LOC110423009 (A0A6J1B0H3)
  glyoxylate + L-alanine = glycine + pyruvate [RHEA:24248]
  glycine + 2-oxoglutarate = glyoxylate + L-glutamate [RHEA:14089]
